Nutrient uptake > metal homeostasis > iron > chelation-based strategy uptake > phytosiderophore biosynthesis > nicotianamine amino transferase
Cenchrus purpureus, MapMan bin assignment (PLAZA 5.0)

Identifier: 25.4.2.2.1.2
Parent bin: Nutrient uptake > metal homeostasis > iron > chelation-based strategy uptake > phytosiderophore biosynthesis

Genes assigned to this bin (1):
- GWHGAORA016301
